CTP biosynthesis via de novo pathway in Atta colombica

Class: Pyrimidine metabolism. Proteins placed by automatic annotation (unreviewed entries).

Sub-pathway: CTP from UDP
Step 2 of 2: CTP synthase (glutamine hydrolyzing) (EC 6.3.4.2). Genes: ALC53_11251 (A0A195B289)
  UTP + L-glutamine + ATP + H2O = CTP + L-glutamate + ADP + phosphate + 2 H(+) [RHEA:26426]
